S-adenosyl-L-methionine cycle

Organism: Capsella rubella
Source: Plant Reactome R-CRU-1119501; GO: L-methionine cycle (GO:0033353)

Inferred computationally, by protein orthology, from the curated rice pathway; names of forms and residue numbers follow that pathway's proteins.

Part of: Amino acid metabolism

Steps in order:

1. 5-methyltetrahydropteroyltriglutamate--homocysteine S-methyltransferase
Reaction: LHCYS + 5-methyltetrahydropteroyltri-L-glutamate => L-Met + tetrahydropteroyltri-L-glutamate
Compartment: cytosol
Catalysed by: Homologues of 5-methyltetrahydropteroyltriglutamate--homocysteine methyltransferase (LOC_OS12G42876.1), 5-methyltetrahydropteroyltriglutamate-homocysteine S-methyltransferase activity (EC 2.1.1.14)
Where:
  LHCYS = L-homocysteine
  5-methyltetrahydropteroyltri-L-glutamate = 5-methyltetrahydropteroyltri-L-glutamic acid
  L-Met = L-methionine zwitterion
  tetrahydropteroyltri-L-glutamate = tetrahydropteroyltri-L-glutamic acid
  Homologues of 5-methyltetrahydropteroyltriglutamate--homocysteine methyltransferase (LOC_OS12G42876.1) = any of Carubv10000245m, Carubv10013032m, Carubv10000282m, Carubv10000244m
Follows, from another pathway: cystathionine beta-lyase (in Methionine biosynthesis II)
Followed by: step 2

2. Methionine adenosyltransferase
Reaction: L-Met + ATP + H2O => AdoMet + Pi + PPi
Compartment: cytosol
Catalysed by: Homologues of S-adenosylmethionine synthetase (LOC_OS05G04510.1), methionine adenosyltransferase activity (EC 2.5.1.6)
Where:
  AdoMet = S-adenosyl-L-methionine zwitterion
  Homologues of S-adenosylmethionine synthetase (LOC_OS05G04510.1) = any of Carubv10013777m, Carubv10001138m, Carubv10023387m, Carubv10009376m
Leads on, in another pathway, to: 1-aminocyclopropane-1-carboxylate synthase (in Methionine salvage pathway)

Genes (8): Carubv10000244m, Carubv10000245m, Carubv10000282m, Carubv10001138m, Carubv10009376m, Carubv10013032m, Carubv10013777m, Carubv10023387m